Organism: Thermotomaculum hydrothermale AC55, genome GCF_016592575.1 (Acidobacteriota); 4 of 11 orthologous groups of one pathway present.

- LeuC, 3-isopropylmalate dehydratase large subunit (COG0065; EC 4.2.1.33): TTHT_RS02340 (WP_201328435.1, 425 aa), TTHT_RS09945 (WP_201327828.1, 420 aa)
- LeuD, 3-isopropylmalate dehydratase small subunit (COG0066; EC 4.2.1.33): TTHT_RS02345 (WP_201328436.1, 173 aa), TTHT_RS09950 (WP_201327829.1, 160 aa)
- IlvE, Branched-chain amino acid aminotransferase (COG0115; EC 2.6.1.42): TTHT_RS01790 (WP_201328330.1, 305 aa), TTHT_RS03805 (WP_201328712.1, 292 aa), TTHT_RS08220 (WP_201327492.1, 219 aa)
- AspB, Alanine aminotransferase (COG0436; EC 2.6.1.2): TTHT_RS07415 (WP_201327339.1, 438 aa), TTHT_RS08615 (WP_201327567.1, 400 aa)
Not found in this genome: IlvA (COG1171), IlvB (COG0028), IlvH (COG0440), IlvC (COG0059), IlvD (COG0129), LeuA (COG0119), TyrB (COG1448)

Pathway or system: Isoleucine, leucine, valine biosynthesis.
